Pathway: Glycerophospholipid metabolism - Mycoplasma amphoriforme
KEGG pathway mamp00564
Organism: Mycoplasma amphoriforme (Prokaryotes > Bacteria > Mycoplasmatota > Mycoplasma)
Projected from a reference pathway through KEGG orthologs, so not all of it need apply to this organism.
Class: Metabolism > Lipid metabolism

[Reactions]
  Phosphatidate => CDP-diacylglycerol. CTP + Phosphatidate <=> Diphosphate + CDP-diacylglycerol (R01799, EC 2.7.7.41). Catalysed by phosphatidate cytidylyltransferase: MAMA39_00920.
  sn-Glycerol 3-phosphate <=> Glycerone phosphate. sn-Glycerol 3-phosphate + NAD+ <=> Glycerone phosphate + NADH + H+ (R00842, EC 1.1.1.94). Catalysed by glycerol-3-phosphate dehydrogenase (NAD(P)+): MAMA39_01130.
  1-Acyl-sn-glycerol 3-phosphate => Phosphatidate. Phosphatidate + CoA <=> 1-Acyl-sn-glycerol 3-phosphate + Acyl-CoA (R02241, EC 2.3.1.51). Catalysed by 1-acyl-sn-glycerol-3-phosphate acyltransferase: MAMA39_01960.
  sn-Glycerol 3-phosphate <=> Glycerone phosphate. sn-Glycerol 3-phosphate + NADP+ <=> Glycerone phosphate + NADPH + H+ (R00844, EC 1.1.1.94). Catalysed by glycerol-3-phosphate dehydrogenase (NAD(P)+): MAMA39_01130.
  sn-Glycerol 3-phosphate => 1-Acyl-sn-glycerol 3-phosphate. Acyl phosphate + sn-Glycerol 3-phosphate <=> 1-Acyl-sn-glycerol 3-phosphate + Orthophosphate (R12241, EC 2.3.1.275). Catalysed by acyl phosphate:glycerol-3-phosphate acyltransferase: MAMA39_05580.
  CDP-diacylglycerol => Phosphatidylglycerophosphate. CDP-diacylglycerol + sn-Glycerol 3-phosphate <=> CMP + Phosphatidylglycerophosphate (R01801, EC 2.7.8.5). Catalysed by CDP-diacylglycerol---glycerol-3-phosphate 3-phosphatidyltransferase: MAMA39_03210.
  Phosphatidylglycerol => Cardiolipin. 2 Phosphatidylglycerol <=> Cardiolipin + Glycerol (R07390, EC 2.7.8.-). Catalysed by cardiolipin synthase A/B: MAMA39_06800.
